Gut microbiome atlas model msp_1846: Drug metabolism - other enzymes
Organism: unclassified Faecalibacterium (metagenomic species pangenome msp_1846)
9 reactions.
The model file names no subsystems; reactions are grouped by the subsystem or pathway that their identifiers have in BiGG, VMH, KEGG or MetaCyc, so a group may be only a fragment of its pathway.

reaction | equation | compartment | EC | gene rule | PMID
5'-deoxy-5-fluorocytidine aminohydrolase | NH3 + Doxifluridine → H2O + H+ + 5'-Deoxy-5-fluorocytidine | cytosol | 3.5.4.5 | - | -
5-fluorouridine monophosphate:diphosphate | PRPP + 5-FU → PPi + 5-Fluorouridine monophosphate | cytosol | 2.4.2.10 | - | -
ATP:5-fluorouridine 5'-phosphotransferase | ATP + 5-Fluorouridine ⇌ ADP + 5-Fluorouridine monophosphate | cytosol | 2.7.1.48 | - | -
6-thioinosine 5'-monophosphate:diphosphate | PRPP + Mercaptopurine ⇌ PPi + 6-Thioinosine 5'-monophosphate | cytosol | 2.4.2.8 | - | -
6-thioinosine 5'-monophosphate:NAD+ oxidoreductase | H2O + NAD + 6-Thioinosine 5'-monophosphate ⇌ NADH + H+ + 6-Thioxanthine 5'-monophosphate | cytosol | 1.1.1.205 | - | -
6-methylthiopurine 5'-monophosphate ribonucleotide:diphosphate | PRPP + 6-Methylmercaptopurine → PPi + 6-Methylthioinosine-5'-monophosphate | cytosol | 2.4.2.8 | - | -
6-thioguanosine monophosphate:diphosphate | PRPP + Thioguanine ⇌ PPi + 6-Thioguanosine monophosphate | cytosol | 2.4.2.8 | - | -
6-thioxanthine 5'-monophosphate:L-glutamine amido-ligase | PPi + AMP + L-Glutamate + H+ + 6-Thioguanosine monophosphate → H2O + ATP + L-Glutamine + 6-Thioxanthine 5'-monophosphate | cytosol | 6.3.5.2 | - | -
SN38 glucuronide glucuronosohydrolase | H2O + SN-38G → Glucuronate + SN-38 | cytosol | 3.2.1.31 | - | -